L-phenylalanine biosynthesis II

Organism: Corchorus capsularis
Source: CcapsularisCyc enzyme list, placed on PMN pathways by enzyme name (computationally predicted pathway/genome database)

Reactions in order:
1. chorismate => prephenate (EC 5.4.99.5; CHORISMATEMUT-RXN)
   enzyme: chorismate mutase, encoded by CCACVL1_02156, CCACVL1_23410
2. prephenate + L-glutamate <=> L-arogenate + 2-oxoglutarate (EC 2.6.1.79; PREPHENATE-TRANSAMINE-RXN)
   no enzyme is linked to this step in the database
3. H+ + L-arogenate => CO2 + H2O + L-phenylalanine (EC 4.2.1.91; CARBOXYCYCLOHEXADIENYL-DEHYDRATASE-RXN)
   enzyme: arogenate dehydratase, encoded by CCACVL1_18377, CCACVL1_15390, CCACVL1_01424, CCACVL1_24461, CCACVL1_25478

Genes (7): CCACVL1_02156, CCACVL1_23410, CCACVL1_18377, CCACVL1_15390, CCACVL1_01424, CCACVL1_24461, CCACVL1_25478

Identifier: PWY-3462
Pathway class: L-phenylalanine Biosynthesis
Part of: superpathway of L-phenylalanine and L-tyrosine biosynthesis
Evidence in the reference record: computational

Summary (from the reference record of this pathway):
The three aromatic amino acids, tryptophan, tyrosine, and phenylalanine, derived from the common precursor chorismate, are not only constituents of proteins but also precursors of many secondary metabolites found in plants. There are two possible routes to synthesize phenylalanine from the intermediate prephenate: via arogenate by the activity of prephenate aminotransferase or via phenylpyruvate by the activity of prephenate dehydratase. The phenylpyruvate route has been confirmed in many microorganisms including E.coli and yeast. However, compiling evidence suggests that many plants employ the arogenate route. There is so far no evidence for the phenylpyruvate route in plants. Prephenate dehydratase has never been detected in any plants. Yet, the two alternative routes have been reported co-exist in many microorganisms. Arogenate is the branch-point and the immediate precursor for the synthesis of both tyrosine and phenylalanine. Arogenate dehydratase is the key enzyme channeling arogenate towards phenylalanine synthesis. Its activity is strongly feedback inhibited by phenylalanine.
